Organism: Ectothiorhodospira haloalkaliphila. Proteins placed by automatic annotation (unreviewed entries).

Sub-pathway: glutaryl-CoA from L-lysine
Step 6 of 6: dihydrolipoyllysine-residue succinyltransferase (EC 2.3.1.61). Genes: M911_00500 (W8KDS2)
  N(6)-[(R)-dihydrolipoyl]-L-lysyl-[protein] + succinyl-CoA = N(6)-[(R)-S(8)-succinyldihydrolipoyl]-L-lysyl-[protein] + CoA [RHEA:15213]

Pathway: L-lysine degradation via saccharopine pathway (amino-acid degradation) in Ectothiorhodospira haloalkaliphila.
